Organism: Aythya fuligula. Proteins placed by automatic annotation (unreviewed entries).

Sub-pathway: alpha-D-mannose 1-phosphate from D-fructose 6-phosphate
Step 1 of 2: mannose-6-phosphate isomerase (EC 5.3.1.8). Genes: MPI (A0A6J3DGY4)
  D-mannose 6-phosphate = D-fructose 6-phosphate [RHEA:12356]
Step 2 of 2: phosphomannomutase (EC 5.4.2.8). Genes: PMM2 (A0A6J3DTV6), PMM1 (A0A6J3EJI9)
  alpha-D-mannose 1-phosphate = D-mannose 6-phosphate [RHEA:11140]

Not placed at a step:
Other members. Genes: GMPPB (A0A6J3DIK5)

Pathway: GDP-alpha-D-mannose biosynthesis (nucleotide-sugar biosynthesis) in Aythya fuligula.
